L-tryptophan biosynthesis in Saccharopolyspora elongata

Class: Amino-acid biosynthesis. Proteins placed by automatic annotation (unreviewed entries).

Sub-pathway: L-tryptophan from chorismate
Step 1 of 5: anthranilate synthase (EC 4.1.3.27). Genes: trpE (E1288_15530, A0A4R4Z2P8)
  chorismate + L-glutamine = anthranilate + pyruvate + L-glutamate + H(+) [RHEA:21732]
Step 2 of 5: anthranilate phosphoribosyltransferase (EC 2.4.2.18). Genes: trpD (E1288_07840, A0A4R4Z7K3)
  N-(5-phospho-beta-D-ribosyl)anthranilate + diphosphate = 5-phospho-alpha-D-ribose 1-diphosphate + anthranilate [RHEA:11768]
Step 4 of 5: indole-3-glycerol-phosphate synthase (EC 4.1.1.48). Genes: trpC (E1288_15540, A0A4R4YZX2)
  1-(2-carboxyphenylamino)-1-deoxy-D-ribulose 5-phosphate + H(+) = (1S,2R)-1-C-(indol-3-yl)glycerol 3-phosphate + CO2 + H2O [RHEA:23476]
Step 5 of 5: tryptophan synthase (EC 4.2.1.20). Genes: trpA (E1288_20675, A0A4R4YUB4), trpB (E1288_20670, A0A4R4YVR3), trpA (E1288_15550, A0A4R4Z046), trpB (E1288_15545, A0A4R4Z512)
  (1S,2R)-1-C-(indol-3-yl)glycerol 3-phosphate + L-serine = D-glyceraldehyde 3-phosphate + L-tryptophan + H2O [RHEA:10532]
